Organism: Avicennia marina
Source: MapMan bin assignment (PLAZA 5.0)

Scaffold component (1):
MSTRG.19950

Component OHP2 (2):
MSTRG.1105, MSTRG.25301

MapMan bin: Photosynthesis > photophosphorylation > photosystem II > assembly > HCF244-OHP assembly factor complex
Identifier: 1.1.1.3.7
Parent bin: Photosynthesis > photophosphorylation > photosystem II > assembly
Child terms with annotated genes: Photosynthesis > photophosphorylation > photosystem II > assembly > HCF244-OHP assembly factor complex > scaffold component HCF244 (1); Photosynthesis > photophosphorylation > photosystem II > assembly > HCF244-OHP assembly factor complex > component OHP2 (2)
